# DNA damage response > nucleotide excision repair (NER) > multi-functional TFIIh complex > core module > subunit TFB2

Organism: Micromonas commoda
Source: MapMan bin assignment (PLAZA 5.0)

Genes assigned to this bin (1):
- MCO15G365

Identifier: 14.6.3.2.5
Parent bin: DNA damage response > nucleotide excision repair (NER) > multi-functional TFIIh complex > core module
